A KEGG organism pathway
Organism: Shewanella yunxiaonensis (Prokaryotes > Bacteria > other Gammaproteobacteria > Shewanella)
Projected from a reference pathway through KEGG orthologs, so not all of it need apply to this organism.

Reaction sequence 1
1) L-Glutamate => N-Acetyl-L-glutamate. Acetyl-CoA + L-Glutamate <=> CoA + N-Acetyl-L-glutamate (R00259, EC 2.3.1.1). Catalysed by amino-acid N-acetyltransferase: argA (KDN34_01145).
2) N-Acetyl-L-glutamate => N-Acetyl-L-glutamate 5-phosphate. ATP + N-Acetyl-L-glutamate <=> ADP + N-Acetyl-L-glutamate 5-phosphate (R02649, EC 2.7.2.8). Catalysed by acetylglutamate kinase: argB (KDN34_16070).
3) N-Acetyl-L-glutamate 5-phosphate => N-Acetyl-L-glutamate 5-semialdehyde. N-Acetyl-L-glutamate 5-semialdehyde + Orthophosphate + NADP+ <=> N-Acetyl-L-glutamate 5-phosphate + NADPH + H+ (R03443, EC 1.2.1.38). Catalysed by N-acetyl-gamma-glutamyl-phosphate reductase: argC (KDN34_16075).
4) N-Acetyl-L-glutamate 5-semialdehyde => N-Acetylornithine. N-Acetylornithine + 2-Oxoglutarate <=> N-Acetyl-L-glutamate 5-semialdehyde + L-Glutamate (R02283, EC 2.6.1.11). Catalysed by acetylornithine/N-succinyldiaminopimelate aminotransferase: KDN34_14115.
5) N-Acetylornithine => L-Ornithine. N-Acetylornithine + H2O <=> Acetate + L-Ornithine (R00669, EC 3.5.1.16). Catalysed by acetylornithine deacetylase: argE (KDN34_16080).

Reaction sequence 2
1) Carbamoyl phosphate + L-Ornithine => L-Citrulline. Carbamoyl phosphate + L-Ornithine <=> Orthophosphate + L-Citrulline (R01398, EC 2.1.3.3). Catalysed by ornithine carbamoyltransferase: KDN34_16065.
2) L-Citrulline + L-Aspartate => N-(L-Arginino)succinate. ATP + L-Citrulline + L-Aspartate <=> AMP + Diphosphate + N-(L-Arginino)succinate (R01954, EC 6.3.4.5). Catalysed by argininosuccinate synthase: KDN34_16060.
3) N-(L-Arginino)succinate => L-Arginine + Fumarate. N-(L-Arginino)succinate <=> Fumarate + L-Arginine (R01086, EC 4.3.2.1). Catalysed by argininosuccinate lyase: argH (KDN34_16055).

Reaction sequence 3 (genes listed for only part of it)
1) Ammonia => L-Glutamine. ATP + L-Glutamate + Ammonia <=> ADP + Orthophosphate + L-Glutamine (R00253, EC 6.3.1.2). Catalysed by glutamine synthetase: glnA (KDN34_16390).
2) L-Glutamine => Carbamoyl phosphate. 2 ATP + L-Glutamine + HCO3- + H2O <=> 2 ADP + Orthophosphate + L-Glutamate + Carbamoyl phosphate (R00575, EC 6.3.5.5). Catalysed by carbamoyl-phosphate synthase large subunit: carB (KDN34_03945); carbamoyl-phosphate synthase small subunit: carA (KDN34_03940).
3) Carbamoyl phosphate => L-Citrulline. Reaction R01398 (KDN34_16065), as in step 1 of reaction sequence 2.
4) L-Citrulline => N-(L-Arginino)succinate. Reaction R01954 (KDN34_16060), as in step 2 of reaction sequence 2.
5) N-(L-Arginino)succinate => L-Arginine. Reaction R01086 (argH), as in step 3 of reaction sequence 2.
6) L-Arginine => CO2 + Ammonia. Reaction R13308. No gene is listed for this step.

Further reactions
- N-Acetyl-L-citrulline => L-Citrulline. N-Acetyl-L-citrulline + H2O <=> Acetate + L-Citrulline (R09107, EC 3.5.1.16). Catalysed by acetylornithine deacetylase: argE.
- L-Glutamate <=> Ammonia. L-Glutamate + NAD+ + H2O <=> 2-Oxoglutarate + Ammonia + NADH + H+ (R00243, EC 1.4.1.2). Catalysed by glutamate dehydrogenase: KDN34_09675.
- L-Glutamine => Ammonia. L-Glutamine + H2O <=> L-Glutamate + Ammonia (R00256, EC 6.3.5.5). Catalysed by carbamoyl-phosphate synthase large subunit: carB; carbamoyl-phosphate synthase small subunit: carA.
- 2-Oxoglutarate => L-Glutamate. L-Alanine + 2-Oxoglutarate <=> Pyruvate + L-Glutamate (R00258, EC 2.6.1.2). Catalysed by alanine-synthesizing transaminase: KDN34_08895.
- 2-Oxoglutarate => L-Glutamate. L-Aspartate + 2-Oxoglutarate <=> Oxaloacetate + L-Glutamate (R00355, EC 2.6.1.1). Catalysed by aspartate aminotransferase: KDN34_08960.

Compounds on the reference map, across all species
CO2; Ammonia; L-Glutamate; 2-Oxoglutarate; L-Aspartate; L-Arginine; L-Glutamine; L-Ornithine; Urea; Fumarate; Carbamoyl phosphate; L-Citrulline; N-Acetylornithine; N-Acetyl-L-glutamate; Urea-1-carboxylate; N-Acetyl-L-glutamate 5-semialdehyde; N-(L-Arginino)succinate; N-Acetyl-L-glutamate 5-phosphate; N-Acetyl-L-citrulline; LysW-L-glutamate; LysW-L-glutamyl 5-phosphate; LysW-L-glutamate 5-semialdehyde; LysW-L-ornithine

Name of this pathway: Arginine biosynthesis - Shewanella yunxiaonensis
KEGG pathway syk00220
Class: Metabolism > Amino acid metabolism

Modules complete in this genome
- Ornithine biosynthesis, glutamate => ornithine (M00028)
- Arginine biosynthesis, ornithine => arginine (M00844)

Related pathways
- Citrate cycle (TCA cycle); Pyrimidine metabolism; Alanine, aspartate and glutamate metabolism; Arginine and proline metabolism; D-Amino acid metabolism; Nitrogen metabolism
